UDP-D-apiose biosynthesis

Organism: Juglans regia
Source: Plant Reactome R-JRE-5654894; GO: UDP-D-apiose biosynthetic process (GO:0033352)

Inferred computationally, by protein orthology, from the curated rice pathway; names of forms and residue numbers follow that pathway's proteins.

Parent pathway: Carbohydrate metabolism

Steps:

Step 1. UDP-?-D-glucuronate [cytosol]->UDP-alpha-D-apiose [cytosol]
Equation: UDP-?-D-glucuronate + H+ → UDP-alpha-D-apiose + CO2
Takes place in: cytosol
Catalysed by: Homologues of UDP-D-apiose/UDP-D-xylose synthase (LOC_Os01g73790), catalytic activity
Where:
  UDP-?-D-glucuronate = UDP-alpha-D-glucuronate(3-)
  Homologues of UDP-D-apiose/UDP-D-xylose synthase (LOC_Os01g73790) = any of LOC109000669, LOC108985441

Participating genes (2): LOC108985441, LOC109000669